Folate Metabolism in Kosmotoga pacifica SLHLJ1
Subsystem of EMBL GEMs Kosmotoga pacifica SLHLJ1, a genome-scale metabolic model of Kosmotoga pacifica SLHLJ1. It holds 12 reactions and 7 genes.
The model file names no subsystems; reactions are grouped by the subsystem or pathway that their identifiers have in BiGG, VMH, KEGG or MetaCyc, so a group may be only a fragment of its pathway.

- 2-Amino-4-hydroxy-6-(erythro-1,2,3-trihydroxypropyl)dihydropteridine triphosphate + 3 H2O => Dihydroneopterin + 2 H+ + 3 Phosphate in the cytosol. Alkaline phosphatase  Dihydroneopterin (EC 3.1.3.1), encoded by WP_047754650.1.
- 2 H+ + 5forthf c => 5,10-Methenyltetrahydrofolate + Ammonium in the cytosol. Formimidoyltransferase cyclodeaminase reversible (EC 4.3.1.4), encoded by WP_047753679.1.
- H2O + 5,10-Methenyltetrahydrofolate <=> 10-Formyltetrahydrofolate + H+ in the cytosol. Methenyltetrahydrofolate cyclohydrolase (EC 3.5.4.9), encoded by WP_047753849.1 or WP_053001094.1.
- 5,10-Methylenetetrahydrofolate + Nicotinamide adenine dinucleotide phosphate <=> 5,10-Methenyltetrahydrofolate + Nicotinamide adenine dinucleotide phosphate - reduced in the cytosol. Methylenetetrahydrofolate dehydrogenase (NADP) (EC 1.5.1.5), encoded by WP_053001094.1.
- H2O + 5,10-Methenyltetrahydrofolate => 5-Formyltetrahydrofolate + H+ in the cytosol. Tetrahydrofolate aminomethyltransferase (EC 2.1.2.10), no gene assigned.
- 5-Formyltetrahydrofolate + L-Glutamate + H+ => 5,6,7,8-Tetrahydrofolate + N-Formyl-L-glutamate in the cytosol. 5-Formyltetrahydrofolate (EC 2.1.2.5), encoded by WP_047754349.1.
- ATP + Formate + 5,6,7,8-Tetrahydrofolate => 10-Formyltetrahydrofolate + ADP + Phosphate in the cytosol. Formate-tetrahydrofolate ligase (EC 6.3.4.3), encoded by WP_047753849.1.
- L-Glutamate + 5forthf c <=> H+ + 5,6,7,8-Tetrahydrofolate + N-Formimidoyl-L-glutamate in the cytosol. Formimidoyltransferase cyclodeaminase (EC 4.3.1.4), encoded by WP_047754349.1.
- Glycolaldehyde + H2O + Nicotinamide adenine dinucleotide => Glycolate + 2 H+ + Nicotinamide adenine dinucleotide - reduced in the cytosol. Glycolaldehyde dehydrogenase (EC 1.2.1.21), no gene assigned.
- ATP + 2 Amino 4 hydroxy 6 hydroxymethyl 7 8 dihydropteridine => AMP + H+ + 2 Amino 4 hydroxy 6 hydroxymethyl 7 8 dihydropteridine diphosphate in the cytosol. 2-amino-4-hydroxy-6-hydroxymethyldihydropteridine diphosphokinase, encoded by WP_047753986.1.
- 4-Aminobenzoate + 2 Amino 4 hydroxy 6 hydroxymethyl 7 8 dihydropteridine diphosphate => Dihydropteroate + Diphosphate in the cytosol. Dihydropteroate synthase (EC 2.5.1.15), encoded by WP_047755204.1.
- H+ + 5,10-Methylenetetrahydrofolate + Nicotinamide adenine dinucleotide - reduced => 5-Methyltetrahydrofolate + Nicotinamide adenine dinucleotide in the cytosol. 5,10-methylenetetrahydrofolate reductase (NADH) (EC 1.5.1.20), no gene assigned.

Genes: WP_047754650.1, WP_047755204.1, WP_047753679.1, WP_047753849.1, WP_047754349.1, WP_047753986.1, WP_053001094.1